EMBL GEMs Streptococcus suis BM407: Nucleotide Salvage Pathway
Organism: Streptococcus suis BM407
86 reactions and 41 genes.
The model file names no subsystems; reactions are grouped by the subsystem or pathway that their identifiers have in BiGG, VMH, KEGG or MetaCyc, so a group may be only a fragment of its pathway.

reaction | equation | compartment | EC | gene rule | PMID
2',3'-cyclic-nucleotide phosphodiesterase (UMP) (periplasm) | 2',3'-Cyclic UMP + H2O => 3'-UMP + H+ | periplasm | 3.1.4.16 | YP_003029636.1 | -
3'-nucleotidase (UMP) (periplasm) | 3'-UMP + H2O => Phosphate + Uridine | periplasm | 3.1.3.6 | YP_003029636.1 | -
2',3'-cyclic-nucleotide phosphodiesterase (CMP) (periplasm) | 2',3'-Cyclic CMP + H2O => 3'-cmp + H+ | periplasm | 3.1.4.16 | YP_003029636.1 | -
3'-nucleotidase (CMP) (periplasm) | 3'-cmp + H2O => Cytidine + Phosphate | periplasm | 3.1.3.6 | YP_003029636.1 | -
2',3'-cyclic-nucleotide phosphodiesterase (AMP) (periplasm) | 2',3'-Cyclic AMP + H2O => 3'-AMP + H+ | periplasm | 3.1.4.16 | YP_003029636.1 | -
3'-nucleotidase (AMP) (periplasm) | 3'-AMP + H2O => Adenosine + Phosphate | periplasm | 3.1.3.6 | YP_003029636.1 | -
2',3'-cyclic-nucleotide phosphodiesterase (GMP) (periplasm) | 2',3'-Cyclic GMP + H2O => 3'-GMP + H+ | periplasm | 3.1.4.16 | YP_003029636.1 | -
3'-nucleotidase (GMP) (periplasm) | 3'-GMP + H2O => Guanosine + Phosphate | periplasm | 3.1.3.6 | YP_003029636.1 | -
Adenylate kinase | AMP + ATP <=> 2 ADP | cytosol | 2.7.4.3 | YP_003027875.1 | -
ATP amine hydrolysis (spontaneous) | ATP + H+ + H2O => ITP + Ammonium | cytosol | 3.5.4.18 | none (spontaneous) | -
Nucleoside-triphosphatase (ITP) | H2O + ITP => H+ + IDP + Phosphate | cytosol | 3.6.1.5 | YP_003029545.1 | -
Nucleoside triphosphate pyrophosphorylase (itp) | H2O + ITP => H+ + IMP + Diphosphate | cytosol | 3.6.1.8 | YP_003029288.1 | -
5'-nucleotidase (IMP) | H2O + IMP => Inosine + Phosphate | cytosol | 3.1.3.5 | YP_003028662.1 | -
Purine-nucleoside phosphorylase (Inosine) | Inosine + Phosphate <=> Hypoxanthine + Alpha-D-Ribose 1-phosphate | cytosol | 2.4.2.15 | YP_003029049.1 or YP_003029050.1 | -
Hypoxanthine phosphoribosyltransferase (Hypoxanthine) | Hypoxanthine + 5-Phospho-alpha-D-ribose 1-diphosphate => IMP + Diphosphate | cytosol | 2.4.2.8 | YP_003027801.1 | -
Purine-nucleoside phosphorylase (Deoxyinosine) | Deoxyinosine + Phosphate <=> 2-Deoxy-D-ribose 1-phosphate + Hypoxanthine | cytosol | 2.4.2.4 | YP_003029049.1 or YP_003029050.1 | -
Deoxyuridine phosphorylase | Deoxyuridine + Phosphate <=> 2-Deoxy-D-ribose 1-phosphate + Uracil | cytosol | 2.4.2.4 | YP_003028595.1 or YP_003029049.1 or YP_003029050.1 | -
Purine-nucleoside phosphorylase (Deoxyadenosine) | Deoxyadenosine + Phosphate <=> 2-Deoxy-D-ribose 1-phosphate + Adenine | cytosol | 2.4.2.1 | YP_003029049.1 or YP_003029050.1 | -
Purine-nucleoside phosphorylase (Deoxyguanosine) | Deoxyguanosine + Phosphate <=> 2-Deoxy-D-ribose 1-phosphate + Guanine | cytosol | 2.4.2.4 | YP_003029049.1 or YP_003029050.1 | -
Thymidine phosphorylase | Phosphate + Thymidine <=> 2-Deoxy-D-ribose 1-phosphate + Thymine | cytosol | 2.4.2.4 | YP_003028595.1 | -
Guanine phosphoribosyltransferase | Guanine + 5-Phospho-alpha-D-ribose 1-diphosphate => GMP + Diphosphate | cytosol | 2.4.2.8 | YP_003027801.1 or YP_003028409.1 or YP_003029539.1 | -
Guanylate kinase (GMP:ATP) | ATP + GMP <=> ADP + GDP | cytosol | 2.7.4.8 | YP_003028134.1 | -
5'-nucleotidase (GMP) | GMP + H2O => Guanosine + Phosphate | cytosol | 3.1.3.5 | YP_003028662.1 or YP_003029636.1 | -
Purine-nucleoside phosphorylase (Guanosine) | Guanosine + Phosphate <=> Guanine + Alpha-D-Ribose 1-phosphate | cytosol | 2.4.2.15 | YP_003029049.1 or YP_003029050.1 | -
Purine-nucleoside phosphorylase (Adenosine) | Adenosine + Phosphate <=> Adenine + Alpha-D-Ribose 1-phosphate | cytosol | 2.4.2.1 | YP_003029049.1 or YP_003029050.1 | -
Adenine phosphoribosyltransferase | Adenine + 5-Phospho-alpha-D-ribose 1-diphosphate => AMP + Diphosphate | cytosol | 2.4.2.8 | YP_003028409.1 or YP_003029539.1 | -
Purine-nucleoside phosphorylase (Xanthosine) | Phosphate + Xanthosine <=> Alpha-D-Ribose 1-phosphate + Xanthine | cytosol | 2.4.2.1 | YP_003029049.1 or YP_003029050.1 | -
Pyrimidine-nucleoside phosphorylase (uracil) | Phosphate + Uridine <=> Alpha-D-Ribose 1-phosphate + Uracil | cytosol | 2.4.2.3 | YP_003028595.1 or YP_003028875.1 or YP_003029482.1 | -
Uracil phosphoribosyltransferase | 5-Phospho-alpha-D-ribose 1-diphosphate + Uracil => Diphosphate + UMP | cytosol | 2.4.2.9 | YP_003028835.1 or YP_003029148.1 | -
5'-nucleotidase (UMP) | H2O + UMP => Phosphate + Uridine | cytosol | 3.1.3.5 | YP_003028662.1 or YP_003028870.1 or YP_003029098.1 or YP_003029636.1 | -
Uridine kinase  ATPUridine | ATP + Uridine => ADP + H+ + UMP | cytosol | 2.7.1.48 | YP_003029223.1 | -
UMP kinase | ATP + UMP <=> ADP + UDP | cytosol | 2.7.4.4 | YP_003028390.1 or YP_003028440.1 | -
Uridine kinase (GTP:Uridine) | GTP + Uridine => GDP + H+ + UMP | cytosol | 2.7.1.48 | YP_003029223.1 | -
Xanthine phosphoribosyltransferase | 5-Phospho-alpha-D-ribose 1-diphosphate + Xanthine => Diphosphate + Xanthosine 5'-phosphate | cytosol | 2.4.2.8 | YP_003029539.1 | -
5'-nucleotidase (XMP) | H2O + Xanthosine 5'-phosphate => Phosphate + Xanthosine | cytosol | 3.1.3.5 | YP_003028662.1 or YP_003029636.1 | -
Cytosine deaminase | Cytosine + H+ + H2O => Ammonium + Uracil | cytosol | 3.5.4.1 | YP_003029597.1 | -
Cytidylate kinase (CMP) | ATP + CMP <=> ADP + CDP | cytosol | 2.7.4.25 | YP_003028440.1 | -
Nucleoside-diphosphate kinase (ATP:CDP) | ATP + CDP <=> ADP + CTP | cytosol | 2.7.4.6 | YP_003028792.1 | -
Nucleoside-triphosphatase (CTP) | CTP + H2O => CDP + H+ + Phosphate | cytosol | 3.6.1.5 | YP_003029545.1 | -
Ribonucleoside-diphosphate reductase (CDP) | CDP + Reduced thioredoxin => DCDP + H2O + Oxidized thioredoxin | cytosol | 1.17.4.1 | YP_003027990.1 or (YP_003028495.1 and YP_003028497.1) | -
Cytidylate kinase (dCMP) | ATP + DCMP <=> ADP + DCDP | cytosol | 2.7.4.25 | YP_003028440.1 | -
Nucleoside-diphosphate kinase (ATP:dCDP) | ATP + DCDP <=> ADP + DCTP | cytosol | 2.7.4.6 | YP_003028792.1 | -
Nucleoside triphosphate pyrophosphorylase (dctp) | DCTP + H2O => DCMP + H+ + Diphosphate | cytosol | 3.6.1.65 | YP_003028194.1 or YP_003028647.1 or YP_003029693.1 or YP_003029695.1 | -
5'-nucleotidase (dCMP) | DCMP + H2O => Deoxycytidine + Phosphate | cytosol | 3.1.3.89 | YP_003029636.1 | -
Deoxycytidine deaminase | Deoxycytidine + H+ + H2O => Deoxyuridine + Ammonium | cytosol | 3.5.4.5 | YP_003028597.1 | -
Deoxyuridine kinase (ATP:Deoxyuridine) | ATP + Deoxyuridine => ADP + DUMP + H+ | cytosol | 2.7.1.21 | YP_003028786.1 | -
5'-nucleotidase (dUMP) | DUMP + H2O => Deoxyuridine + Phosphate | cytosol | 3.1.3.89 | YP_003028870.1 or YP_003029098.1 or YP_003029636.1 | -
Thymidylate synthase | DUMP + 5,10-Methylenetetrahydrofolate => 7,8-Dihydrofolate + DTMP | cytosol | 2.1.1.45 | YP_003028797.1 | -
DTMP kinase | ATP + DTMP <=> ADP + DTDP | cytosol | 2.7.4.9 | YP_003028933.1 | -
Nucleoside-diphosphate kinase (ATP:dTDP) | ATP + DTDP <=> ADP + DTTP | cytosol | 2.7.4.6 | YP_003028792.1 | -
Nucleoside triphosphate pyrophosphorylase (dttp) | DTTP + H2O => DTMP + H+ + Diphosphate | cytosol | 3.6.1.19 | YP_003029695.1 | -
5'-nucleotidase (dTMP) | DTMP + H2O => Phosphate + Thymidine | cytosol | 3.1.3.89 | YP_003028870.1 or YP_003029098.1 or YP_003029636.1 | -
Thymidine kinase (ATP:thymidine) | ATP + Thymidine => ADP + DTMP + H+ | cytosol | 2.7.1.21 | YP_003028786.1 | -
Uridylate kinase (dUMP) | ATP + DUMP <=> ADP + DUDP | cytosol | 2.7.4.9 | YP_003028390.1 or YP_003028440.1 or YP_003028933.1 | -
Nucleoside-diphosphate kinase (ATP:dUDP) | ATP + DUDP <=> ADP + DUTP | cytosol | 2.7.4.6 | YP_003028792.1 | -
DUTP diphosphatase | DUTP + H2O => DUMP + H+ + Diphosphate | cytosol | 3.6.1.23 | YP_003029582.1 or YP_003029695.1 | -
Nucleoside triphosphate pyrophosphorylase (ctp) | CTP + H2O => CMP + H+ + Diphosphate | cytosol | 3.6.1.8 | YP_003028194.1 or YP_003028647.1 or YP_003029693.1 | -
Ribonucleoside triphosphate reductase  CTP | CTP + Reduced thioredoxin => DCTP + H2O + Oxidized thioredoxin | cytosol | 1.17.4.2 | YP_003028883.1 or YP_003029654.1 | -
Deoxyadenylate kinase | ATP + DAMP <=> ADP + DADP | cytosol | 2.7.4.3 | YP_003027875.1 or YP_003028803.1 | -
Nucleoside-diphosphate kinase (ATP:dADP) | ATP + DADP <=> ADP + DATP | cytosol | 2.7.4.6 | YP_003028792.1 | -
GTP amine hydrolysis (spontaneous) | GTP + H+ + H2O => Ammonium + XTP | cytosol | - | none (spontaneous) | -
Nucleoside triphosphate pyrophosphorylase (xtp) | H2O + XTP => H+ + Diphosphate + Xanthosine 5'-phosphate | cytosol | 3.6.1.66 | YP_003029288.1 | -
Nucleoside-diphosphate kinase (ATP:GDP) | ATP + GDP <=> ADP + GTP | cytosol | 2.7.4.6 | YP_003028792.1 | -
Nucleoside-diphosphate kinase (ATP:UDP) | ATP + UDP <=> ADP + UTP | cytosol | 2.7.4.6 | YP_003028792.1 | -
Ribonucleoside triphosphate reductase  UTP | Reduced thioredoxin + UTP => DUTP + H2O + Oxidized thioredoxin | cytosol | 1.17.4.2 | YP_003028883.1 or YP_003029654.1 | -
Nicotinate-nucleotide adenylyltransferase | ATP + H+ + Nicotinate D-ribonucleotide <=> Deamino-NAD+ + Diphosphate | cytosol | 2.7.7.18 | YP_003028097.1 | -
5'-nucleotidase (CMP) | CMP + H2O => Cytidine + Phosphate | cytosol | 3.1.3.91 | YP_003028662.1 or YP_003029636.1 | -
Cytidine deaminase | Cytidine + H+ + H2O => Ammonium + Uridine | cytosol | 3.5.4.5 | YP_003028597.1 | -
ATP:cytidine 5'-phosphotransferase | ATP + Cytidine => ADP + CMP + H+ | cytosol | 2.7.1.48 | YP_003029223.1 | -
Cytidine kinase (GTP) | Cytidine + GTP => CMP + GDP + H+ | cytosol | 2.7.1.48 | YP_003029223.1 | -
5'-nucleotidase (dAMP) | DAMP + H2O => Deoxyadenosine + Phosphate | cytosol | 3.1.3.89 | YP_003029636.1 | -
Deoxyadenosine deaminase | Deoxyadenosine + H+ + H2O => Deoxyinosine + Ammonium | cytosol | 3.5.4.4 | YP_003029034.1 | -
5'-nucleotidase (AMP) | AMP + H2O => Adenosine + Phosphate | cytosol | 3.1.3.5 | YP_003028662.1 or YP_003029636.1 | -
Adenosine deaminase | Adenosine + H+ + H2O => Inosine + Ammonium | cytosol | 3.5.4.4 | YP_003029034.1 | -
Nucleoside-triphosphatase (GTP) | GTP + H2O => GDP + H+ + Phosphate | cytosol | 3.6.5.6 | YP_003029545.1 | -
Nucleoside triphosphate pyrophosphorylase (gtp) | GTP + H2O => GMP + H+ + Diphosphate | cytosol | 3.6.1.8 | YP_003028194.1 or YP_003029693.1 or YP_003029695.1 | -
Ribonucleoside-diphosphate reductase (ADP) | ADP + Reduced thioredoxin => DADP + H2O + Oxidized thioredoxin | cytosol | 1.17.4.1 | YP_003027990.1 | -
Ribonucleoside-diphosphate reductase (GDP) | GDP + Reduced thioredoxin => DGDP + H2O + Oxidized thioredoxin | cytosol | 1.17.4.1 | YP_003027990.1 or (YP_003028495.1 and YP_003028497.1) | -
Deoxyguanylate kinase (dGMP:ATP) | ATP + DGMP <=> ADP + DGDP | cytosol | 2.7.4.8 | YP_003028134.1 | -
Nucleoside-diphosphate kinase (ATP:dGDP) | ATP + DGDP <=> ADP + DGTP | cytosol | 2.7.4.6 | YP_003028792.1 | -
Nucleoside triphosphate pyrophosphorylase (dgtp) | DGTP + H2O => DGMP + H+ + Diphosphate | cytosol | 3.6.1.19 | YP_003028194.1 or YP_003029693.1 or YP_003029695.1 | -
5'-nucleotidase (dGMP) | DGMP + H2O => Deoxyguanosine + Phosphate | cytosol | 3.1.3.89 | YP_003029636.1 | -
Nucleoside triphosphate tripolyhydrolase | DGTP + H2O => Deoxyguanosine + Inorganic triphosphate | cytosol | 3.1.5.1 | YP_003028087.1 | -
Ribonucleoside-diphosphate reductase (UDP) | Reduced thioredoxin + UDP => DUDP + H2O + Oxidized thioredoxin | cytosol | 1.17.4.1 | YP_003027990.1 | -
Ribonucleoside triphosphate reductase  ATP | ATP + Reduced thioredoxin => DATP + H2O + Oxidized thioredoxin | cytosol | 1.17.4.2 | YP_003028883.1 or YP_003029654.1 | -
Ribonucleoside triphosphate reductase  GTP | GTP + Reduced thioredoxin => DGTP + H2O + Oxidized thioredoxin | cytosol | 1.17.4.2 | YP_003028883.1 or YP_003029654.1 | -

Genes: YP_003029636.1, YP_003029034.1, YP_003027875.1, YP_003028409.1, YP_003029539.1, YP_003029597.1, YP_003028597.1, YP_003029223.1, YP_003028440.1, YP_003028803.1, YP_003028134.1, YP_003028933.1, YP_003028786.1, YP_003028595.1, YP_003029049.1, YP_003029050.1, YP_003029582.1, YP_003029695.1, YP_003027801.1, YP_003028792.1, YP_003028097.1, YP_003028870.1, YP_003029098.1, YP_003028662.1, YP_003029545.1, YP_003028194.1, YP_003029693.1, YP_003029288.1, YP_003028647.1, YP_003028087.1, YP_003028875.1, YP_003029482.1, YP_003027990.1, YP_003028495.1, YP_003028497.1, YP_003028883.1, YP_003029654.1, YP_003028797.1, YP_003028390.1, YP_003028835.1, YP_003029148.1